One subsystem of Path2Models BMID000000142304, a genome-scale metabolic model of Thielavia terrestris (strain ATCC 38088 / NRRL 8126): 3 reactions and 2 genes.
The model assigns no subsystems; reactions are grouped by the KEGG pathway of their KEGG reaction, so a group may be only a fragment of its pathway. Arrows are two-way because the pipeline did not curate directions.

1. MNXR17576_i, EC 3.10.1.1
   H2O + MNXM9281 <-> sulfate + MNXM9287  (intracellular)
   Genes: THITE_2045416

2. R07810_c, EC 3.2.1.52
   H2O + MNXM7904 <-> N-acetyl-D-galactosamine + MNXM9325  (intracellular)
   Genes: THITE_2121574

3. R07809_c, EC 3.2.1.52
   H2O + MNXM9280 <-> N-acetyl-D-galactosamine + MNXM9325  (intracellular)
   Genes: THITE_2121574

Subsystem: Glycosaminoglycan degradation